CTP biosynthesis via de novo pathway in Methanococcoides vulcani

Class: Pyrimidine metabolism. Proteins placed by automatic annotation (unreviewed entries).

Sub-pathway: UDP from UMP (UMPK route)
Step 1 of 1: UMP kinase (EC 2.7.4.22). Genes: pyrH (SAMN04488587_1708, A0A1I0ANZ0)
  UMP + ATP = UDP + ADP [RHEA:24400]

Sub-pathway: CTP from UDP
Step 2 of 2: CTP synthase (glutamine hydrolyzing) (EC 6.3.4.2). Genes: pyrG (SAMN04488587_0393, A0A1H9YB24)
  UTP + L-glutamine + ATP + H2O = CTP + L-glutamate + ADP + phosphate + 2 H(+) [RHEA:26426]
  L-glutamine + H2O = L-glutamate + NH4(+) [RHEA:15889]
  UTP + NH4(+) + ATP = CTP + ADP + phosphate + 2 H(+) [RHEA:16597]
